One subsystem of EMBL GEMs Elizabethkingia anophelis NUHP1, a genome-scale metabolic model of Elizabethkingia anophelis NUHP1: 4 reactions and 3 genes.
The model file names no subsystems; reactions are grouped by the subsystem or pathway that their identifiers have in BiGG, VMH, KEGG or MetaCyc, so a group may be only a fragment of its pathway.

1. DCMP deaminase, EC 3.5.4.12
   DCMP + H+ + H2O ⇌ DUMP + Ammonium  (cytosol)
   Genes: WP_009086883.1

2. ITP:cytidine 5'-phosphotransferase, EC 2.7.1.48
   Cytidine + ITP → CMP + H+ + IDP  (cytosol)
   Genes: WP_009088536.1

3. Pyruvate kinase(5), EC 2.7.1.40
   H+ + IDP + Phosphoenolpyruvate → ITP + Pyruvate  (cytosol)
   Genes: WP_021348428.1

4. Uridine kinase (ITP:Uridine), EC 2.7.1.48
   ITP + Uridine → H+ + IDP + UMP  (cytosol)
   Genes: WP_009088536.1

Genes: WP_009086883.1, WP_009088536.1, WP_021348428.1

Subsystem: Pyrimidine metabolism